Tetrahydrofolate interconversion in Paraeggerthella hongkongensis

Class: One-carbon metabolism. Proteins placed by automatic annotation (unreviewed entries).

Member: glycine hydroxymethyltransferase (EC 2.1.2.1). Genes: glyA (DMP08_07925, A0A3N0B8M6)
  (6R)-5,10-methylene-5,6,7,8-tetrahydrofolate + glycine + H2O = (6S)-5,6,7,8-tetrahydrofolate + L-serine [RHEA:15481]
Member: formate--tetrahydrofolate ligase (EC 6.3.4.3). Genes: fhs (DMP08_10045, A0A369LE08)
  (6S)-5,6,7,8-tetrahydrofolate + formate + ATP = (6R)-10-formyltetrahydrofolate + ADP + phosphate [RHEA:20221]
Member: methylenetetrahydrofolate dehydrogenase (NADP(+)) (EC 1.5.1.5); methenyltetrahydrofolate cyclohydrolase (EC 3.5.4.9). Genes: folD (DMP08_10030, A0A3N0B0R9)
  (6R)-5,10-methylene-5,6,7,8-tetrahydrofolate + NADP(+) = (6R)-5,10-methenyltetrahydrofolate + NADPH [RHEA:22812]
  (6R)-5,10-methenyltetrahydrofolate + H2O = (6R)-10-formyltetrahydrofolate + H(+) [RHEA:23700]
